Organism: Desulfotignum phosphitoxidans DSM 13687. Proteins placed by automatic annotation (unreviewed entries).

Member: trehalose-phosphatase (EC 3.1.3.12). Genes: Dpo_2c00460 (S0FZ14)
  alpha,alpha-trehalose 6-phosphate + H2O = alpha,alpha-trehalose + phosphate [RHEA:23420]
Other members. Genes: glgZ (Dpo_2c00530, S0G0D9)

Pathway: trehalose biosynthesis (glycan biosynthesis) in Desulfotignum phosphitoxidans DSM 13687.
